Organism: Novilysobacter ciconiae. Proteins placed by automatic annotation (unreviewed entries).

Sub-pathway: N(2)-acetyl-L-ornithine from L-glutamate
Step 2 of 4: acetylglutamate kinase (EC 2.7.2.8). Genes: INQ41_05295 (A0A7S6ZT04)
  N-acetyl-L-glutamate + ATP = N-acetyl-L-glutamyl 5-phosphate + ADP [RHEA:14629]
Step 3 of 4: N-acetyl-gamma-glutamyl-phosphate reductase (EC 1.2.1.38). Genes: argC (INQ41_05300, A0A7S6ZT03)
  N-acetyl-L-glutamate 5-semialdehyde + phosphate + NADP(+) = N-acetyl-L-glutamyl 5-phosphate + NADPH + H(+) [RHEA:21588]
Step 4 of 4: acetylornithine transaminase (EC 2.6.1.11). Genes: argD (INQ41_02965, A0A7S6UGT6)
  N(2)-acetyl-L-ornithine + 2-oxoglutarate = N-acetyl-L-glutamate 5-semialdehyde + L-glutamate [RHEA:18049]

Sub-pathway: carbamoyl phosphate from bicarbonate
Step 1 of 1: carbamoyl-phosphate synthase (glutamine-hydrolyzing) (EC 6.3.5.5). Genes: carA (INQ41_07640, A0A7S6UE39)
  hydrogencarbonate + L-glutamine + 2 ATP + H2O = carbamoyl phosphate + L-glutamate + 2 ADP + phosphate + 2 H(+) [RHEA:18633]
  L-glutamine + H2O = L-glutamate + NH4(+) [RHEA:15889]
Step 1 of 1: carbamoyl-phosphate synthase (glutamine-hydrolyzing) (EC 6.3.5.5); carbamoyl-phosphate synthase (ammonia) (EC 6.3.4.16). Genes: carB (INQ41_07635, A0A7S6UE34)
  hydrogencarbonate + L-glutamine + 2 ATP + H2O = carbamoyl phosphate + L-glutamate + 2 ADP + phosphate + 2 H(+) [RHEA:18633]
  hydrogencarbonate + NH4(+) + 2 ATP = carbamoyl phosphate + 2 ADP + phosphate + 2 H(+) [RHEA:18029]

Sub-pathway: L-arginine from L-ornithine and carbamoyl phosphate
Step 3 of 3: argininosuccinate lyase (EC 4.3.2.1). Genes: argH (INQ41_05305, A0A7S6ZT81)
  2-(N(omega)-L-arginino)succinate = fumarate + L-arginine [RHEA:24020]

Not placed at a step:
Member: N-acetylornithine carbamoyltransferase (EC 2.1.3.9). Genes: argF' (INQ41_05280, A0A7S6ZTI1)
  N(2)-acetyl-L-ornithine + carbamoyl phosphate = N(2)-acetyl-L-citrulline + phosphate + H(+) [RHEA:18609]
Member. Genes: argE' (INQ41_05290, A0A7S6UHL9)
  N(2)-acetyl-L-citrulline + H2O = L-citrulline + acetate [RHEA:61092]
Other members. Genes: INQ41_05285 (A0A7S6UHP8)

Pathway: L-arginine biosynthesis (amino-acid biosynthesis) in Novilysobacter ciconiae.
